Organism: Beggiatoa alba B18LD. Proteins placed by automatic annotation (unreviewed entries).

Sub-pathway: UDP from UMP (UMPK route)
Step 1 of 1: UMP kinase (EC 2.7.4.22). Genes: pyrH (BegalDRAFT_3261, I3CKD7)
  UMP + ATP = UDP + ADP [RHEA:24400]

Sub-pathway: CTP from UDP
Step 2 of 2: CTP synthase (glutamine hydrolyzing) (EC 6.3.4.2). Genes: pyrG (BegalDRAFT_2632, I3CIN1)
  UTP + L-glutamine + ATP + H2O = CTP + L-glutamate + ADP + phosphate + 2 H(+) [RHEA:26426]
  L-glutamine + H2O = L-glutamate + NH4(+) [RHEA:15889]
  UTP + NH4(+) + ATP = CTP + ADP + phosphate + 2 H(+) [RHEA:16597]

Pathway: CTP biosynthesis via de novo pathway (pyrimidine metabolism) in Beggiatoa alba B18LD.
